Organism: Methylobacillus flagellatus KT, genome GCF_000013705.1 (Betaproteobacteria); 7 of 13 orthologous groups of one pathway present.

- PanB, Ketopantoate hydroxymethyltransferase (COG0413; EC 2.1.2.11): MFLA_RS03060 (WP_011478964.1, 262 aa)
- PanD, Aspartate 1-decarboxylase (COG0853; EC 4.1.1.11): MFLA_RS03045 (WP_011478961.1, 126 aa)
- GadA, Aspartate 1-decarboxylase (COG0076; EC 4.1.1.11): MFLA_RS10380 (WP_229407051.1, 500 aa)
- PanC, Pantothenate synthetase (pantoate--beta-alanine ligase, AMP-forming) (COG0414; EC 6.3.2.1): MFLA_RS03055 (WP_011478963.1, 278 aa)
- CoaBC, Phosphopantothenoylcysteine synthetase (COG0452; EC 4.1.1.36;EC 6.3.2.5): MFLA_RS01625 (WP_011478682.1, 411 aa)
- CoaD, Phosphopantetheine adenylyltransferase (COG0669; EC 2.7.7.3): MFLA_RS03775 (WP_011479102.1, 160 aa)
- CoaE, Dephospho-CoA kinase (COG0237; EC 2.7.1.24): MFLA_RS11380 (WP_011480447.1, 202 aa)
Not found in this genome: PanE (COG1893), aPPS (COG1701), CoaA (COG1072), PanK (COG5146), PoK (COG1829), CAB4 (COG1019)

Pathway or system: Pantothenate/CoA biosynthesis.
